Pathway: Glycolysis / Gluconeogenesis - Salinicola sp. JS01
KEGG pathway sajs00010
Organism: Salinicola sp. JS01 (Prokaryotes > Bacteria > other Gammaproteobacteria > Salinicola)
Derived from the reference map by orthology, which does not show that the pathway is active here.
Class: Metabolism > Carbohydrate metabolism

Glycolysis is the process of converting glucose into pyruvate and generating small amounts of ATP (energy) and NADH (reducing power). It is a central pathway that produces important precursor metabolites: six-carbon compounds of glucose-6P and fructose-6P and three-carbon compounds of glycerone-P, glyceraldehyde-3P, glycerate-3P, phosphoenolpyruvate, and pyruvate. Acetyl-CoA, another important precursor metabolite, is produced by oxidative decarboxylation of pyruvate. When the enzyme genes of this pathway are examined in completely sequenced genomes, the reaction steps of three-carbon compounds from glycerone-P to pyruvate form a conserved core module, which is found in almost all organisms and which sometimes contains operon structures in bacterial genomes. Gluconeogenesis is a synthesis pathway of glucose from noncarbohydrate precursors. It is essentially a reversal of glycolysis with minor variations of alternative paths.

## Glycolysis (Embden-Meyerhof pathway), glucose => pyruvate (module M00001, complete in this genome)
1) alpha-D-Glucose => alpha-D-Glucose 6-phosphate. ATP + alpha-D-Glucose <=> ADP + alpha-D-Glucose 6-phosphate (R01786, EC 2.7.1.2). Catalysed by glucokinase: glk (QO259_03245).
2) alpha-D-Glucose 6-phosphate <=> D-Fructose 6-phosphate (R13199, EC 5.3.1.9). Catalysed by glucose-6-phosphate isomerase: pgi (QO259_11945).
3) D-Fructose 6-phosphate => D-Fructose 1,6-bisphosphate. ATP + D-Fructose 6-phosphate <=> ADP + D-Fructose 1,6-bisphosphate (R00756, EC 2.7.1.11). Catalysed by ATP-dependent phosphofructokinase / diphosphate-dependent phosphofructokinase: QO259_07200.
4) D-Fructose 1,6-bisphosphate <=> Glycerone phosphate + D-Glyceraldehyde 3-phosphate (R01068, EC 4.1.2.13). Catalysed by fructose-bisphosphate aldolase, class I: QO259_01980, QO259_02095.
5) Glycerone phosphate <=> D-Glyceraldehyde 3-phosphate. D-Glyceraldehyde 3-phosphate <=> Glycerone phosphate (R01015, EC 5.3.1.1). Catalysed by triosephosphate isomerase (TIM): tpiA (QO259_20080), QO259_02035.
6) D-Glyceraldehyde 3-phosphate <=> 3-Phospho-D-glyceroyl phosphate. D-Glyceraldehyde 3-phosphate + Orthophosphate + NAD+ <=> 3-Phospho-D-glyceroyl phosphate + NADH + H+ (R01061, EC 1.2.1.12). Catalysed by glyceraldehyde 3-phosphate dehydrogenase (phosphorylating): gap (QO259_03255), QO259_07350.
7) 3-Phospho-D-glyceroyl phosphate <=> 3-Phospho-D-glycerate. ATP + 3-Phospho-D-glycerate <=> ADP + 3-Phospho-D-glyceroyl phosphate (R01512, EC 2.7.2.3). Catalysed by phosphoglycerate kinase: QO259_01955.
8) 3-Phospho-D-glycerate <=> 2-Phospho-D-glycerate. 2-Phospho-D-glycerate <=> 3-Phospho-D-glycerate (R01518, EC 5.4.2.12). Catalysed by 2,3-bisphosphoglycerate-independent phosphoglycerate mutase: gpmI (QO259_19210).
9) 2-Phospho-D-glycerate <=> Phosphoenolpyruvate. 2-Phospho-D-glycerate <=> Phosphoenolpyruvate + H2O (R00658, EC 4.2.1.11). Catalysed by enolase 1/2/3: eno (QO259_14110).
10) Phosphoenolpyruvate => Pyruvate. ATP + Pyruvate <=> ADP + Phosphoenolpyruvate (R00200, EC 2.7.1.40). Catalysed by pyruvate kinase: pyk (QO259_07310).

## Pyruvate oxidation, pyruvate => acetyl-CoA (module M00307, complete in this genome)
1) Pyruvate + Thiamin diphosphate => 2-(alpha-Hydroxyethyl)thiamine diphosphate. Pyruvate + Thiamin diphosphate <=> 2-(alpha-Hydroxyethyl)thiamine diphosphate + CO2 (R00014, EC 1.2.4.1). Catalysed by pyruvate dehydrogenase E1 component: aceE (QO259_12200).
2) 2-(alpha-Hydroxyethyl)thiamine diphosphate + Enzyme N6-(lipoyl)lysine <=> [Dihydrolipoyllysine-residue acetyltransferase] S-acetyldihydrolipoyllysine + Thiamin diphosphate (R03270, EC 1.2.4.1). Catalysed by pyruvate dehydrogenase E1 component: aceE.
3) [Dihydrolipoyllysine-residue acetyltransferase] S-acetyldihydrolipoyllysine <=> Acetyl-CoA + Enzyme N6-(dihydrolipoyl)lysine. Acetyl-CoA + Enzyme N6-(dihydrolipoyl)lysine <=> CoA + [Dihydrolipoyllysine-residue acetyltransferase] S-acetyldihydrolipoyllysine (R02569, EC 2.3.1.12). Catalysed by pyruvate dehydrogenase E2 component (dihydrolipoyllysine-residue acetyltransferase): aceF (QO259_12195).
  Alternative to steps 1-3: Pyruvate => Acetyl-CoA. Pyruvate + CoA + NAD+ <=> Acetyl-CoA + CO2 + NADH + H+ (R00209, EC 1.2.1.104). Catalysed by pyruvate dehydrogenase E1 component: aceE; dihydrolipoyl dehydrogenase: lpdA (QO259_11605); pyruvate dehydrogenase E2 component (dihydrolipoyllysine-residue acetyltransferase): aceF.
4) Enzyme N6-(dihydrolipoyl)lysine <=> Enzyme N6-(lipoyl)lysine. Enzyme N6-(dihydrolipoyl)lysine + NAD+ <=> Enzyme N6-(lipoyl)lysine + NADH + H+ (R07618, EC 1.8.1.4). Catalysed by dihydrolipoyl dehydrogenase: lpdA.

## Further reactions
  Oxaloacetate => Phosphoenolpyruvate. ATP + Oxaloacetate <=> ADP + Phosphoenolpyruvate + CO2 (R00341, EC 4.1.1.49). Catalysed by phosphoenolpyruvate carboxykinase (ATP): QO259_04040.
  alpha-D-Glucose <=> beta-D-Glucose (R01602, EC 5.1.3.3). Catalysed by aldose 1-epimerase: QO259_09595.
  beta-D-Glucose => beta-D-Glucose 6-phosphate. ATP + beta-D-Glucose <=> ADP + beta-D-Glucose 6-phosphate (R01600, EC 2.7.1.2). Catalysed by glucokinase: glk.
  alpha-D-Glucose 6-phosphate <=> beta-D-Glucose 6-phosphate (R02739, EC 5.1.3.15, 5.3.1.9). Catalysed by glucose-6-phosphate 1-epimerase: QO259_03240; glucose-6-phosphate isomerase: pgi.
  alpha-D-Glucose 6-phosphate <=> beta-D-Fructose 6-phosphate (R02740, EC 5.3.1.9). Catalysed by glucose-6-phosphate isomerase: pgi.
  D-Fructose 6-phosphate <=> D-Fructose 1,6-bisphosphate. Diphosphate + D-Fructose 6-phosphate <=> Orthophosphate + D-Fructose 1,6-bisphosphate (R00764, EC 2.7.1.90). Catalysed by ATP-dependent phosphofructokinase / diphosphate-dependent phosphofructokinase: QO259_07200.
  Pyruvate <=> Phosphoenolpyruvate. ATP + Pyruvate + H2O <=> AMP + Phosphoenolpyruvate + Orthophosphate (R00199, EC 2.7.9.2). Catalysed by pyruvate, water dikinase: ppsA (QO259_09365).
  Acetyl-CoA => Acetate. ATP + Acetate + CoA <=> ADP + Acetyl-CoA + Orthophosphate (R00229, EC 6.2.1.13). Catalysed by acetate---CoA ligase (ADP-forming): QO259_02560.
  Acetate => Acetyl-CoA. ATP + Acetate + CoA <=> AMP + Diphosphate + Acetyl-CoA (R00235, EC 6.2.1.1). Catalysed by acetyl-CoA synthetase: QO259_18440, QO259_18485, acs (QO259_04135).
  Acetaldehyde <=> Acetate. Acetaldehyde + NAD+ + H2O <=> Acetate + NADH + H+ (R00710, EC 1.2.1.3). Catalysed by aldehyde dehydrogenase (NAD+): QO259_11145.
  Acetaldehyde <=> Acetate. Acetaldehyde + NADP+ + H2O <=> Acetate + NADPH + H+ (R00711, EC 1.2.1.-). Catalysed by aldehyde dehydrogenase: QO259_13790.
  Ethanol <=> Acetaldehyde. Ethanol + NADP+ <=> Acetaldehyde + NADPH + H+ (R00746, EC 1.1.1.2). Catalysed by alcohol dehydrogenase (NADP+): QO259_01745.
  Ethanol <=> Acetaldehyde. Ethanol + NAD+ <=> Acetaldehyde + NADH + H+ (R00754, EC 1.1.1.1). Catalysed by alcohol dehydrogenase: QO259_18210; S-(hydroxymethyl)glutathione dehydrogenase / alcohol dehydrogenase: QO259_04165.
  D-Glucose 1-phosphate <=> alpha-D-Glucose 6-phosphate (R00959, EC 5.4.2.2). Catalysed by phosphoglucomutase: pgm (QO259_16375); phosphomannomutase / phosphoglucomutase: QO259_14725.

## Compounds on the reference map, across all species
Pyruvate; Acetyl-CoA; D-Glucose; Acetate; Oxaloacetate; Thiamin diphosphate; Phosphoenolpyruvate; Acetaldehyde; D-Fructose 6-phosphate; D-Glucose 1-phosphate; Glycerone phosphate; D-Glyceraldehyde 3-phosphate; (S)-Lactate; 3-Phospho-D-glycerate; beta-D-Glucose; 3-Phospho-D-glyceroyl phosphate; alpha-D-Glucose; D-Fructose 1,6-bisphosphate; Ethanol; 2-Phospho-D-glycerate; alpha-D-Glucose 6-phosphate; 2,3-Bisphospho-D-glycerate; beta-D-Glucose 6-phosphate; Salicin; 2-(alpha-Hydroxyethyl)thiamine diphosphate; Arbutin; Arbutin 6-phosphate; Salicin 6-phosphate; Enzyme N6-(lipoyl)lysine; Enzyme N6-(dihydrolipoyl)lysine; [Dihydrolipoyllysine-residue acetyltransferase] S-acetyldihydrolipoyllysine

## Modules complete in this genome
  Glycolysis, core module involving three-carbon compounds (M00002)
  Glycolysis (Embden-Meyerhof pathway), glucose => pyruvate (M00001)
  Pyruvate oxidation, pyruvate => acetyl-CoA (M00307)

## Related pathways
  Citrate cycle (TCA cycle); Pentose phosphate pathway; Starch and sucrose metabolism; Pyruvate metabolism; Propanoate metabolism; Carbon fixation by Calvin cycle
